Taurine and hypotaurine metabolism - Paenibacillus pabuli
KEGG pathway ppab00430
Organism: Paenibacillus pabuli (Prokaryotes > Bacteria > Bacilli > Paenibacillus)
Projected from a reference pathway through KEGG orthologs, so not all of it need apply to this organism.
Class: Metabolism > Metabolism of other amino acids

Phosphate acetyltransferase-acetate kinase pathway, acetyl-CoA => acetate (module M00579, complete in this genome):
1) Acetyl-CoA <=> Acetyl phosphate. Acetyl-CoA + Orthophosphate <=> CoA + Acetyl phosphate (R00230, EC 2.3.1.8). Catalysed by putative phosphotransacetylase: KET34_13020.
2) Acetyl phosphate <=> Acetate. ATP + Acetate <=> ADP + Acetyl phosphate (R00315, EC 2.7.2.1). Catalysed by acetate kinase: KET34_21930.

Further reactions:
Taurine => 5-L-Glutamyl-taurine. (5-L-Glutamyl)-peptide + Taurine <=> Peptide + 5-L-Glutamyl-taurine (R01687, EC 2.3.2.2). Catalysed by gamma-glutamyltranspeptidase / glutathione hydrolase: KET34_02695, ggt (KET34_16930).
Taurine + Pyruvate <=> Sulfoacetaldehyde + L-Alanine (R05652, EC 2.6.1.77). Catalysed by taurine-pyruvate aminotransferase: KET34_31615.
L-Alanine <=> Pyruvate. L-Alanine + NAD+ + H2O <=> Pyruvate + Ammonia + NADH + H+ (R00396, EC 1.4.1.1). Catalysed by alanine dehydrogenase: ald (KET34_06315).

Modules complete in this genome:
Phosphate acetyltransferase-acetate kinase pathway, acetyl-CoA => acetate (M00579)
